L-tryptophan degradation via kynurenine pathway in Paraburkholderia phytofirmans OLGA172

Class: Amino-acid degradation. Proteins placed by automatic annotation (unreviewed entries).

Sub-pathway: L-kynurenine from L-tryptophan
Step 1 of 2: tryptophan 2,3-dioxygenase (EC 1.13.11.11). Genes: kynA (AYM40_16810, A0A160FMY4)
  L-tryptophan + O2 = N-formyl-L-kynurenine [RHEA:24536]
Step 2 of 2: arylformamidase (EC 3.5.1.9). Genes: kynB (AYM40_16800, A0A160FMU0)
  N-formyl-L-kynurenine + H2O = L-kynurenine + formate + H(+) [RHEA:13009]
